Pathway: Mismatch repair - Ursus maritimus (polar bear)
KEGG pathway umr03430
Organism: Ursus maritimus (polar bear) (Eukaryotes > Animals > Mammals > Carnivora)
Projected from a reference pathway through KEGG orthologs, so not all of it need apply to this organism.
Class: Genetic Information Processing > Replication and repair

DNA mismatch repair (MMR) is a highly conserved biological pathway that plays a key role in maintaining genomic stability. MMR corrects DNA mismatches generated during DNA replication, thereby preventing mutations from becoming permanent in dividing cells. MMR also suppresses homologous recombination and was recently shown to play a role in DNA damage signaling. Defects in MMR are associated with genome-wide instability, predisposition to certain types of cancer including HNPCC, resistance to certain chemotherapeutic agents, and abnormalities in meiosis and sterility in mammalian systems. The Escherichia coli MMR pathway has been extensively studied and is well characterized. In E. coli, the mismatch-activated MutS-MutL-ATP complex licenses MutH to incise the nearest unmethylated GATC sequence. UvrD and an exonuclease generate a gap. This gap is filled by pol III and DNA ligase. The GATC sites are then methylated by Dam. Several human MMR proteins have been identified based on their homology to E. coli MMR proteins. These include human homologs of MutS and MutL. Although E. coli MutS and MutL proteins are homodimers, human MutS and MutL homologs are heterodimers. The role of hemimethylated dGATC sites as a signal for strand discrimination is not conserved from E. coli to human. Human MMR is presumed to be nick-directed in vivo, and is thought to discriminate daughter and template strands using a strand-specific nick.

Genes:
* POLD1 (103657272): DNA polymerase delta catalytic subunit isoform X1 [K02327; EC 2.7.7.7]
* POLD2 (103674686): DNA polymerase delta subunit 2 [K02328]
* SSBP1 (103669017): single-stranded DNA-binding protein, mitochondrial [K03111]
* POLD3 (103678051): DNA polymerase delta subunit 3 isoform X1 [K03504]
* POLD4 (103679511): DNA polymerase delta subunit 4 [K03505]
* PCNA (103674409): proliferating cell nuclear antigen [K04802]
* RPA1 (103667158): replication protein A 70 kDa DNA-binding subunit isoform X1 [K07466]
* MLH1 (103680847): DNA mismatch repair protein MLH1 [K08734]
* MSH2 (103671767): DNA mismatch repair protein MSH2 [K08735]
* MSH3 (103681472): DNA mismatch repair protein MSH3 [K08736]
* MSH6 (103671242): DNA mismatch repair protein MSH6 [K08737]
* MLH3 (103671057): DNA mismatch repair protein MLH3 [K08739]
* RPA2 (103666754): replication protein A 32 kDa subunit [K10739]
* RPA3 (103658764): replication protein A 14 kDa subunit [K10740]
* RPA4 (103673017): replication protein A 30 kDa subunit [K10741]
* EXO1 (103666634): exonuclease 1 [K10746; EC 3.1.-.-]
* LIG1 (103657224): DNA ligase 1 isoform X1 [K10747; EC 6.5.1.1, 6.5.1.6, 6.5.1.7]
* RFC1 (103672677): replication factor C subunit 1 isoform X1 [K10754]
* RFC2 (103670233): replication factor C subunit 2 [K10755]
* RFC4 (103676051): replication factor C subunit 4 [K10755]
* RFC5 (103661224): replication factor C subunit 5 isoform X1 [K10756]
* RFC3 (103664364): replication factor C subunit 3 [K10756]
* PMS2 (103669972): DNA mismatch repair protein PMS2 [K10858]
